Organism: Chenopodium quinoa
Source: MapMan bin assignment (PLAZA 5.0)

Genes assigned to this bin (5):
- AUR62036999
- LOC110725752 (polygalacturonase QRT3)
- AUR62010961
- AUR62021471
- AUR62007428

MapMan bin: Cell wall organisation > pectin > modification and degradation > polygalacturonase activities > polygalacturonase (QRT3)
Identifier: 21.3.5.1.2
Parent bin: Cell wall organisation > pectin > modification and degradation > polygalacturonase activities
